Menaquinone biosynthesis in Vulgatibacter incomptus

Class: Quinol/quinone metabolism. Proteins placed by automatic annotation (unreviewed entries).

Sub-pathway: menaquinol from 1,4-dihydroxy-2-naphthoate
Step 2 of 2: demethylmenaquinone methyltransferase (EC 2.1.1.163). Genes: menG (AKJ08_0216, A0A0K1P9P0)
  a 2-demethylmenaquinol + S-adenosyl-L-methionine = a menaquinol + S-adenosyl-L-homocysteine + H(+) [RHEA:42640]

Not placed at a step:
Member: aminodeoxyfutalosine synthase (EC 2.5.1.120). Genes: mqnE (AKJ08_0219, A0A0K1P8K2)
  3-[(1-carboxyvinyl)-oxy]benzoate + S-adenosyl-L-methionine + H2O = 6-amino-6-deoxyfutalosine + hydrogencarbonate + L-methionine + H(+) [RHEA:33075]
Member: 5,8-dihydroxy-2-naphthoate synthase (EC 4.1.99.29). Genes: mqnD (AKJ08_0224, A0A0K1P8K6)
  cyclic dehypoxanthinylfutalosinate = 1,4-dihydroxy-6-naphthoate + dihydroxyacetone [RHEA:33087]
Member: chorismate dehydratase (EC 4.2.1.151); cyclic dehypoxanthinyl futalosine synthase (EC 1.21.98.1). Genes: mqnA (AKJ08_0220, A0A0K1P8H5)
  chorismate = 3-[(1-carboxyvinyl)-oxy]benzoate + H2O [RHEA:40051]
  dehypoxanthine futalosine + S-adenosyl-L-methionine = cyclic dehypoxanthinylfutalosinate + 5'-deoxyadenosine + L-methionine + H(+) [RHEA:33083]
